EMBL GEMs Rhodoluna lacicola MWH Ta8: Glycerophospholipid metabolism
Organism: Rhodoluna lacicola MWH Ta8
41 reactions and 9 genes.
The model file names no subsystems; reactions are grouped by the subsystem or pathway that their identifiers have in BiGG, VMH, KEGG or MetaCyc, so a group may be only a fragment of its pathway.

1. 2-acyl-glycerophospho-ethanolamine acyltransferase (n-C12:0)
   2-Acyl-sn-glycero-3-phosphoethanolamine (n-C12:0) + ATP + Dodecanoate (n-C12:0) → AMP + Phosphatidylethanolamine (didodecanoyl, n-C12:0) + Diphosphate  (cytosol)

2. 2-acyl-glycerophospho-ethanolamine acyltransferase (n-C14:0)
   2-Acyl-sn-glycero-3-phosphoethanolamine (n-C14:0) + ATP + Tetradecanoate (n-C14:0) → AMP + Phosphatidylethanolamine (ditetradecanoyl, n-C14:0) + Diphosphate  (cytosol)

3. 2-acyl-glycerophospho-ethanolamine acyltransferase (n-C14:1)
   2-Acyl-sn-glycero-3-phosphoethanolamine (n-C14:1) + ATP + Tetradecenoate (n-C14:1) → AMP + Phosphatidylethanolamine (ditetradec-7-enoyl, n-C14:1) + Diphosphate  (cytosol)

4. 2-acyl-glycerophospho-ethanolamine acyltransferase (n-C16:1)
   2-Acyl-sn-glycero-3-phosphoethanolamine (n-C16:1) + ATP + Hexadecenoate (n-C16:1) → AMP + Phosphatidylethanolamine (dihexadec-9enoyl, n-C16:1) + Diphosphate  (cytosol)

5. 2-acyl-glycerophospho-ethanolamine acyltransferase (n-C18:1)
   2-Acyl-sn-glycero-3-phosphoethanolamine (n-C18:1) + ATP + Octadecenoate (n-C18:1) → AMP + Phosphatidylethanolamine (dioctadec-11-enoyl, n-C18:1) + Diphosphate  (cytosol)

6. 2-acyl-glycerophospho-glycerol acyltransferase (n-C18:1)
   2-Acyl-sn-glycero-3-phosphoglycerol (n-C18:1) + ATP + Octadecenoate (n-C18:1) → AMP + Phosphatidylglycerol (dioctadec-11-enoyl, n-C18:1) + Diphosphate  (cytosol)

7. Glycerophosphodiester phosphodiesterase (Glycerophosphocholine), EC 3.1.4.46
   Sn-Glycero-3-phosphocholine + H2O → Choline + Glycerol 3-phosphate + H+  (periplasm)
   Genes: WP_038503118.1

8. Glycerophosphodiester phosphodiesterase (Glycerophosphoserine), EC 3.1.4.46
   Glycerophosphoserine + H2O → Glycerol 3-phosphate + H+ + L-Serine  (periplasm)
   Genes: WP_038503118.1

9. Lysophospholipase L2 (2-acylglycerophosphoethanolamine, n-C16:0), EC 3.1.1.5
   2-Acyl-sn-glycero-3-phosphoethanolamine (n-C16:0) + H2O → Sn-Glycero-3-phosphoethanolamine + H+ + Hexadecanoate (n-C16:0)  (cytosol)
   Genes: WP_038501540.1

10. Glycerophosphodiester phosphodiesterase (Glycerophosphoethanolamine), EC 3.1.4.46
   Sn-Glycero-3-phosphoethanolamine + H2O → Ethanolamine + Glycerol 3-phosphate + H+  (cytosol)
   Genes: WP_038502523.1 or WP_038503118.1

11. Glycerol-3-phosphate acyltransferase (C16:0), EC 2.3.1.15
   Glycerol 3-phosphate + Palmitoyl-ACP (n-C16:0ACP) → 1-hexadecanoyl-sn-glycerol 3-phosphate + Acyl carrier protein  (cytosol)

12. 1-hexadecanoyl-sn-glycerol 3-phosphate O-acyltransferase (n-C16:0), EC 2.3.1.51
   1-hexadecanoyl-sn-glycerol 3-phosphate + Palmitoyl-ACP (n-C16:0ACP) → Acyl carrier protein + 1,2-dihexadecanoyl-sn-glycerol 3-phosphate  (cytosol)
   Genes: WP_038502612.1 or WP_084321433.1

13. CDP-diacylglycerol synthetase (n-C16:0), EC 2.7.7.41
   CTP + H+ + 1,2-dihexadecanoyl-sn-glycerol 3-phosphate → CDP-1,2-dihexadecanoylglycerol + Diphosphate  (cytosol)
   Genes: WP_038502164.1

14. Phosphatidylglycerol synthase (n-C16:0), EC 2.7.8.5
   CDP-1,2-dihexadecanoylglycerol + Glycerol 3-phosphate → CMP + H+ + Phosphatidylglycerophosphate (dihexadecanoyl, n-C16:0)  (cytosol)
   Genes: WP_051636205.1 or WP_051636271.1

15. Phosphatidylserine syntase (n-C16:0), EC 2.7.8.8
   CDP-1,2-dihexadecanoylglycerol + L-Serine → CMP + H+ + Phosphatidylserine (dihexadecanoyl, n-C16:0)  (cytosol)

16. Phosphatidylserine decarboxylase (n-C16:0), EC 4.1.1.65
   H+ + Phosphatidylserine (dihexadecanoyl, n-C16:0) → CO2 + Phosphatidylethanolamine (dihexadecanoyl, n-C16:0)  (cytosol)

17. Glycerol-3-phosphate acyltransferase (C18:0), EC 2.3.1.15
   Glycerol 3-phosphate + Octadecanoyl-ACP (n-C18:0ACP) → 1-octadecanoyl-sn-glycerol 3-phosphate + Acyl carrier protein  (cytosol)

18. 1-octadecanoyl-sn-glycerol 3-phosphate O-acyltransferase (n-C18:0), EC 2.3.1.51
   1-octadecanoyl-sn-glycerol 3-phosphate + Octadecanoyl-ACP (n-C18:0ACP) → Acyl carrier protein + 1,2-dioctadecanoyl-sn-glycerol 3-phosphate  (cytosol)
   Genes: WP_084321433.1

19. CDP-diacylglycerol synthetase (n-C18:0), EC 2.7.7.41
   CTP + H+ + 1,2-dioctadecanoyl-sn-glycerol 3-phosphate → CDP-1,2-dioctadecanoylglycerol + Diphosphate  (cytosol)

20. Phosphatidylserine syntase (n-C18:0), EC 2.7.8.8
   CDP-1,2-dioctadecanoylglycerol + L-Serine → CMP + H+ + Phosphatidylserine (dioctadecanoyl, n-C18:0)  (cytosol)

21. Phosphatidylserine decarboxylase (n-C18:0), EC 4.1.1.65
   H+ + Phosphatidylserine (dioctadecanoyl, n-C18:0) → CO2 + Phosphatidylethanolamine (dioctadecanoyl, n-C18:0)  (cytosol)

22. Glycerol-3-phosphate acyltransferase (C18:1), EC 2.3.1.15
   Glycerol 3-phosphate + Cis-octadec-11-enoyl-[acyl-carrier protein] (n-C18:1) → 1-octadec-11-enoyl-sn-glycerol 3-phosphate + Acyl carrier protein  (cytosol)

23. 1-octadec-7-enoyl-sn-glycerol 3-phosphate O-acyltransferase (n-C18:1), EC 2.3.1.51
   1-octadec-11-enoyl-sn-glycerol 3-phosphate + Cis-octadec-11-enoyl-[acyl-carrier protein] (n-C18:1) → Acyl carrier protein + 1,2-dioctadec-11-enoyl-sn-glycerol 3-phosphate  (cytosol)
   Genes: WP_084321433.1

24. Glycerol-3-phosphate dehydrogenase (NAD), EC 1.1.1.94
   Glycerol 3-phosphate + NAD+ ⇌ Dihydroxyacetone phosphate + H+ + NADH  (cytosol)
   Genes: WP_084321514.1

25. 2-acyl-glycerophospho-glycerol acyltransferase (n-C16:0)
   2-Acyl-sn-glycero-3-phosphoglycerol (n-C16:0) + ATP + Hexadecanoate (n-C16:0) → AMP + Phosphatidylglycerol (dihexadecanoyl, n-C16:0) + Diphosphate  (cytosol)

26. Lysophospholipase L2 (2-acylglycerophosphoethanolamine, n-C18:0), EC 3.1.1.5
   2-Acyl-sn-glycero-3-phosphoethanolamine (n-C18:0) + H2O → Sn-Glycero-3-phosphoethanolamine + H+ + Octadecanoate (n-C18:0)  (cytosol)
   Genes: WP_038501540.1

27. Lysophospholipase L2 (2-acylglycerophosphoglycerol, n-C16:0)
   2-Acyl-sn-glycero-3-phosphoglycerol (n-C16:0) + H2O → Glycerophosphoglycerol + H+ + Hexadecanoate (n-C16:0)  (cytosol)

28. Glycerophosphodiester phosphodiesterase (Glycerophosphoglycerol), EC 3.1.4.46
   Glycerophosphoglycerol + H2O → Glycerol + Glycerol 3-phosphate + H+  (cytosol)
   Genes: WP_038503118.1

29. Phosphatidylglycerol phosphate phosphatase (periplasm, n-C16:0), EC 3.1.3.27
   H2O + Phosphatidylglycerophosphate (dihexadecanoyl, n-C16:0) → Phosphatidylglycerol (dihexadecanoyl, n-C16:0) + Phosphate  (periplasm)

30. Phospholipase A1 (phosphatidylglycerol, n-C16:0) (periplasm)
   H2O + Phosphatidylglycerol (dihexadecanoyl, n-C16:0) → 2-Acyl-sn-glycero-3-phosphoglycerol (n-C16:0) + H+ + Hexadecanoate (n-C16:0)  (periplasm)

31. Phospholipase A1 (phosphatidylethanolamine, n-C12:0) (periplasm)
   H2O + Phosphatidylethanolamine (didodecanoyl, n-C12:0) → 2-Acyl-sn-glycero-3-phosphoethanolamine (n-C12:0) + Dodecanoate (n-C12:0) + H+  (periplasm)

32. Phospholipase A1 (phosphatidylethanolamine, n-C14:0) (periplasm)
   H2O + Phosphatidylethanolamine (ditetradecanoyl, n-C14:0) → 2-Acyl-sn-glycero-3-phosphoethanolamine (n-C14:0) + H+ + Tetradecanoate (n-C14:0)  (periplasm)

33. Phospholipase A1 (phosphatidylethanolamine, n-C14:1) (periplasm)
   H2O + Phosphatidylethanolamine (ditetradec-7-enoyl, n-C14:1) → 2-Acyl-sn-glycero-3-phosphoethanolamine (n-C14:1) + H+ + Tetradecenoate (n-C14:1)  (periplasm)

34. Phospholipase A1 (phosphatidylethanolamine, n-C16:0) (periplasm), EC 3.1.1.32
   H2O + Phosphatidylethanolamine (dihexadecanoyl, n-C16:0) → 2-Acyl-sn-glycero-3-phosphoethanolamine (n-C16:0) + H+ + Hexadecanoate (n-C16:0)  (periplasm)

35. Phospholipase A1 (phosphatidylethanolamine, n-C16:1) (periplasm)
   H2O + Phosphatidylethanolamine (dihexadec-9enoyl, n-C16:1) → 2-Acyl-sn-glycero-3-phosphoethanolamine (n-C16:1) + H+ + Hexadecenoate (n-C16:1)  (periplasm)

36. Phospholipase A1 (phosphatidylethanolamine, n-C18:0) (periplasm), EC 3.1.1.32
   H2O + Phosphatidylethanolamine (dioctadecanoyl, n-C18:0) → 2-Acyl-sn-glycero-3-phosphoethanolamine (n-C18:0) + H+ + Octadecanoate (n-C18:0)  (periplasm)

37. Phospholipase A1 (phosphatidylethanolamine, n-C18:1) (periplasm)
   H2O + Phosphatidylethanolamine (dioctadec-11-enoyl, n-C18:1) → 2-Acyl-sn-glycero-3-phosphoethanolamine (n-C18:1) + H+ + Octadecenoate (n-C18:1)  (periplasm)

38. Phospholipase A1 (phosphatidylglycerol, n-C18:1) (periplasm)
   H2O + Phosphatidylglycerol (dioctadec-11-enoyl, n-C18:1) → 2-Acyl-sn-glycero-3-phosphoglycerol (n-C18:1) + H+ + Octadecenoate (n-C18:1)  (periplasm)

39. Phospholipase A2 (phosphatidate, n-C18:1) (periplasm)
   H2O + 1,2-dioctadec-11-enoyl-sn-glycerol 3-phosphate → 1-octadec-11-enoyl-sn-glycerol 3-phosphate + H+ + Octadecenoate (n-C18:1)  (periplasm)

40. Lysophospholipase L1 (2-acylglycerophosphotidate, n-C18:1) (periplasm)
   1-octadec-11-enoyl-sn-glycerol 3-phosphate + H2O → Glycerol 3-phosphate + H+ + Octadecenoate (n-C18:1)  (periplasm)

41. Sulfite reductase
   5 H+ + 3 NADH + Sulfite → 3 H2O + Hydrogen sulfide + 3 NAD+  (cytosol)

Genes: WP_038502612.1, WP_084321433.1, WP_038502164.1, WP_084321514.1, WP_038503118.1, WP_038502523.1, WP_038501540.1, WP_051636205.1, WP_051636271.1